Alanine and Aspartate Metabolism in Acinetobacter brisouii CIP 110357
Subsystem of EMBL GEMs Acinetobacter brisouii CIP 110357, a genome-scale metabolic model of Acinetobacter brisouii CIP 110357. It holds 10 reactions and 14 genes.
The model file names no subsystems; reactions are grouped by the subsystem or pathway that their identifiers have in BiGG, VMH, KEGG or MetaCyc, so a group may be only a fragment of its pathway.

reaction | equation | compartment | EC | gene rule | PMID
Alanine racemase | L-Alanine <=> D-Alanine | cytosol | 5.1.1.1 | alr or alr | -
D-Amino acid dehydrogenase | D-Alanine + Flavin adenine dinucleotide oxidized + H2O => Flavin adenine dinucleotide reduced + Ammonium + Pyruvate | cytosol | 1.4.99.1 | P255_RS04445 | -
L-alanine transaminase | 2-Oxoglutarate + L-Alanine <=> L-Glutamate + Pyruvate | cytosol | 2.6.1.2 | P255_RS10480 or P255_RS06585 | -
Aspartate transaminase | 2-Oxoglutarate + L-Aspartate <=> L-Glutamate + Oxaloacetate | cytosol | 2.6.1.1 | P255_RS05245 or P255_RS05905 or P255_RS06335 or P255_RS10480 or P255_RS14975 or P255_RS06585 | -
Aspartate semialdehyde dehydrogenase  irreversible | 4-Phospho-L-aspartate + H+ + Nicotinamide adenine dinucleotide phosphate - reduced => L-Aspartate 4-semialdehyde + Nicotinamide adenine dinucleotide phosphate + Phosphate | cytosol | 1.2.1.11 | asd | -
L-asparaginase | L-Asparagine + H2O => L-Aspartate + Ammonium | periplasm | 3.5.1.38 | P255_RS01350 | -
L-asparaginase | L-Asparagine + H2O => L-Aspartate + Ammonium | cytosol | 3.5.1.38 | P255_RS01350 | -
Asparagine synthase (glutamine-hydrolysing) | L-Aspartate + ATP + L-Glutamine + H2O => AMP + L-Asparagine + L-Glutamate + H+ + Diphosphate | cytosol | 6.3.5.4 | P255_RS07760 | -
L-aspartate oxidase | L-Aspartate + H2O + O2 => Hydrogen peroxide + Ammonium + Oxaloacetate | cytosol | 1.4.3.2 | nadB | -
L-aspartase | L-Aspartate => Fumarate + Ammonium | cytosol | 4.3.1.1 | aspA or P255_RS06075 | -

Genes: alr, P255_RS10480, P255_RS06585, asd, P255_RS01350, P255_RS07760, nadB, aspA, P255_RS06075, P255_RS05245, P255_RS05905, P255_RS06335, P255_RS14975, P255_RS04445